One subsystem of EMBL GEMs Oenococcus kitaharae DSM 17330, a genome-scale metabolic model of Oenococcus kitaharae DSM 17330: 9 reactions and 7 genes.
The model file names no subsystems; reactions are grouped by the subsystem or pathway that their identifiers have in BiGG, VMH, KEGG or MetaCyc, so a group may be only a fragment of its pathway.

1. Glucose 6-phosphate dehydrogenase, EC 1.1.1.49
   D-Glucose 6-phosphate + NADP+ <-> 6-phospho-D-glucono-1,5-lactone + H+ + NADPH  (cytosol)
   Genes: zwf [WP_007744804_1]

2. 6-phosphogluconolactonase, EC 3.1.1.31
   6-phospho-D-glucono-1,5-lactone + H2O -> 6-Phospho-D-gluconate + H+  (cytosol)
   Genes: OKIT_RS06400 [WP_007746278_1]

3. Phosphogluconate dehydrogenase, EC 1.1.1.44
   6-Phospho-D-gluconate + NADP+ -> CO2 + NADPH + D-Ribulose 5-phosphate  (cytosol)
   Genes: gnd [WP_007744320_1] or gndA [WP_007746652_1]

4. Ribulose 5-phosphate 3-epimerase, EC 5.1.3.1
   D-Ribulose 5-phosphate <-> D-Xylulose 5-phosphate  (cytosol)
   Genes: rpe [WP_007746817_1]

5. Transketolase, EC 2.2.1.1
   Alpha-D-Ribose 5-phosphate + D-Xylulose 5-phosphate <-> Glyceraldehyde 3-phosphate + Sedoheptulose 7-phosphate  (cytosol)

6. Transaldolase, EC 2.2.1.2
   Glyceraldehyde 3-phosphate + Sedoheptulose 7-phosphate <-> D-Erythrose 4-phosphate + D-Fructose 6-phosphate  (cytosol)

7. Transketolase, EC 2.2.1.1
   D-Erythrose 4-phosphate + D-Xylulose 5-phosphate <-> D-Fructose 6-phosphate + Glyceraldehyde 3-phosphate  (cytosol)

8. Ribose-5-phosphate isomerase, EC 5.3.1.6
   Alpha-D-Ribose 5-phosphate <-> D-Ribulose 5-phosphate  (cytosol)
   Genes: rpiA [WP_007744749_1]

9. Glucose 6 phosphate isomerase, EC 5.3.1.9
   D-Glucose 6-phosphate <-> Beta D glucose 6 phosphate  (cytosol)
   Genes: OKIT_RS05250 [WP_007745927_1]

Subsystem: Pentose phosphate pathway